Organism: Akanthomyces lecanii. Proteins placed by automatic annotation (unreviewed entries).

Sub-pathway: (S)-lactate from pyruvate
Step 1 of 1: L-lactate dehydrogenase (EC 1.1.1.27). Genes: LLEC1_00623 (A0A179IGT1)
  (S)-lactate + NAD(+) = pyruvate + NADH + H(+) [RHEA:23444]

Pathway: pyruvate fermentation to lactate (fermentation) in Akanthomyces lecanii.
